Xyloglucan biosynthesis

Organism: Erythranthe guttata
Source: Plant Reactome R-MGU-5655101; GO: xyloglucan biosynthetic process (GO:0009969)

Inferred computationally, by protein orthology, from the curated rice pathway; names of forms and residue numbers follow that pathway's proteins.

Parent pathway: Carbohydrate metabolism

Steps (the source gives no order; links and order are inferred where one step's product is used by another):

1. (1->4)-beta-D-glucan + UDP-xyl -> GXGG xyloglucan + UDP
(1->4)-beta-D-glucan + UDP-Xyl -> GXGG xyloglucan + UDP
Location: Golgi lumen
Where:
  UDP-Xyl = UDP-alpha-D-xylose(2-)
  GXGG xyloglucan = GXGG xylogulcan
Leads to: step 2

2. UDP-xyl + GXGG xyloglucan -> XXXG xyloglucan + UDP
2 UDP-Xyl + GXGG xyloglucan -> XXXG xyloglucan + 2 H+ + 2 UDP
Location: Golgi lumen
Catalyst: Xyloglucan Xylosyl transferase, xyloglucan 6-xylosyltransferase activity (EC 2.4.2.39)
Where:
  XXXG xyloglucan = XXXG xylogulcan
  Xyloglucan Xylosyl transferase = any of Homologues of Xyloglucan Xylosyl transferase (LOC_Os02g49140), Homologues of Xyloglucan Xylosyl transferase (LOC_Os12g05380)
  Homologues of Xyloglucan Xylosyl transferase (LOC_Os02g49140) = any of Migut.H00337.1, Migut.L00420.1
  Homologues of Xyloglucan Xylosyl transferase (LOC_Os12g05380) = any of Migut.L01244.1, Migut.I00212.1, Migut.D01760.1
Leads to: step 3

3. XXXG xyloglucan + UDP-Gal -> XXLG xyloglucan + UDP
XXXG xyloglucan + UDP-Gal -> XXLG xyloglucan + UDP
Location: Golgi lumen
Catalyst: Migut.D00481.1, hexosyltransferase activity (EC 2.4.1)
Where:
  UDP-Gal = UDP-alpha-D-galactose(2-)
  XXLG xyloglucan = XXLG xylogulcan

4. XLLG xyloglucan + GDP-fuc -> XLFG xyloglucan + GDP
XLLG xyloglucan + GDP-Fuc -> XLFG xyloglucan + GDP + H+
Location: Golgi lumen
Catalyst: alpha-1,2-fucosyltransferase, 3-galactosyl-N-acetylglucosaminide 4-alpha-L-fucosyltransferase activity (EC 2.4.1.65)
Where:
  XLLG xyloglucan = XLLG xylogulcan
  GDP-Fuc = GDP-beta-L-fucose(2-)
  XLFG xyloglucan = XLFG xylogulcan
  alpha-1,2-fucosyltransferase = any of Migut.I00203.1, Migut.D00481.1

Members (7): Migut.D00481.1, Migut.D01760.1, Migut.H00337.1, Migut.I00203.1, Migut.I00212.1, Migut.L00420.1, Migut.L01244.1